Protein modification > acetylation
Cucumis sativus, MapMan bin assignment (MapMan store resource 536)

Identifier: 18.2
Parent bin: Protein modification
Child terms with annotated genes: Protein modification > acetylation > NatA/NatE N-terminal acetylase complexes (4); Protein modification > acetylation > NatB N-terminal acetylase complex (2); Protein modification > acetylation > NatC N-terminal acetylase complex (3); Protein modification > acetylation > N-terminal acetylase (NatD) (1); Protein modification > acetylation > N-terminal acetylase (NatF/NAA60) (1); Protein modification > acetylation > N-terminal acetylase (NatG/NAA70) (1); Protein modification > acetylation > protein deacetylase (1)

Protein modification > acetylation > NatA/NatE N-terminal acetylase complexes (4):
csav3_2g031770 csav3_6g028590 csav3_7g030720 csav3_7g032990

Protein modification > acetylation > NatB N-terminal acetylase complex (2):
csav3_6g015880, csav3_7g028070

Protein modification > acetylation > NatC N-terminal acetylase complex (3):
- csav3_1g004630
- csav3_1g027890
- csav3_5g020130

Protein modification > acetylation > N-terminal acetylase (NatD) (1):
- csav3_1g004900

Protein modification > acetylation > N-terminal acetylase (NatF/NAA60) (1):
- csav3_2g036410

Protein modification > acetylation > N-terminal acetylase (NatG/NAA70) (1):
csav3_6g036450

Protein modification > acetylation > protein deacetylase (1):
- csav3_6g048570
